AGORA2 Streptococcus cristatus ATCC 51100: Peptide metabolism
Organism: Streptococcus cristatus ATCC 51100
18 reactions and 2 genes.

reaction | equation | compartment | EC | gene rule | PMID
ALAASP1c: Hydrolysis of L-alanyl-L-aspartate | L-alanyl-L-aspartate + Water <=> L-alanine + L-aspartate | cytosol | 3.4.11.23 | g.3631.peg.370 or g.3631.peg.1334 | -
ALAGLN1c: Hydrolysis of L-alanyl-L-glutamine | L-alanyl-L-glutamine + Water <=> L-alanine + L-glutamine | cytosol | 3.4.11.23 | g.3631.peg.370 or g.3631.peg.1334 | -
ALAGLU1c: Hydrolysis of L-alanyl-L-glutamate | L-alanyl-L-glutamate + Water <=> L-alanine + L-glutamate | cytosol | 3.4.11.23 | g.3631.peg.370 or g.3631.peg.1334 | -
ALAGLY1c: Hydrolysis of L-alanylglycine | L-alanylglycine + Water <=> L-alanine + Glycine | cytosol | 3.4.11.23 | g.3631.peg.370 or g.3631.peg.1334 | -
ALAHIS1c: Hydrolysis of L-alanyl-L-histidine | L-alanyl-L-histidine + Water <=> L-alanine + L-histidine | cytosol | 3.4.11.23 | g.3631.peg.370 or g.3631.peg.1334 | -
ALALEU1c: Hydrolysis of L-alanyl-L-leucine | L-alanyl-L-leucine + Water <=> L-alanine + L-leucine | cytosol | 3.4.11.23 | g.3631.peg.370 or g.3631.peg.1334 | -
ALATHR1c: Hydrolysis of L-alanyl-L-threonine | L-alanyl-L-threonine + Water <=> L-alanine + L-threonine | cytosol | 3.4.11.23 | g.3631.peg.370 or g.3631.peg.1334 | -
METALA1c: Hydrolysis of L-methionyl-L-alanine | Water + L-methionyl-L-alanine <=> L-alanine + L-methionine | cytosol | 3.4.11.23 | g.3631.peg.370 or g.3631.peg.1334 | -
GLYMET1c: Hydrolysis of Glycyl-L-methionine | Glycyl-L-methionine + Water <=> Glycine + L-methionine | cytosol | 3.4.11.23 | g.3631.peg.370 or g.3631.peg.1334 | -
GLYASN1c: Hydrolysis of Glycyl-L-asparagine | Glycyl-L-asparagine + Water <=> L-asparagine + Glycine | cytosol | 3.4.11.23 | g.3631.peg.370 or g.3631.peg.1334 | -
GLYASP1c: Hydrolysis of Glycyl-L-aspartate | Glycyl-L-aspartate + Water <=> L-aspartate + Glycine | cytosol | 3.4.11.23 | g.3631.peg.370 or g.3631.peg.1334 | -
GLYGLN1c: Hydrolysis of Glycyl-L-glutamine | Glycyl-L-glutamine + Water <=> L-glutamine + Glycine | cytosol | 3.4.11.23 | g.3631.peg.370 or g.3631.peg.1334 | -
GLYGLU1c: Hydrolysis of Glycyl-L-glutamate | Glycyl-L-glutamate + Water <=> L-glutamate + Glycine | cytosol | 3.4.11.23 | g.3631.peg.370 or g.3631.peg.1334 | -
GLYLEUHYDROc: Hydrolysis of Glycylleucine | Glycylleucine + Water <=> Glycine + L-leucine | cytosol | 3.4.11.2 | g.3631.peg.370 or g.3631.peg.1334 | -
GLYPHEHYc: Hydrolysis of Glycylphenylalanine | Glycylphenylalanine + Water <=> Glycine + L-phenylalanine | cytosol | 3.4.11.2 | g.3631.peg.370 or g.3631.peg.1334 | -
GLYPROPRO1c: Hydrolysis of Prolylglycine | Glycylproline + Water <=> Glycine + L-proline | cytosol | 3.4.13.18 | g.3631.peg.370 or g.3631.peg.1334 | -
GLYTYR1c: Hydrolysis of Glycyl-L-tyrosine | Glycyl-L-tyrosine + Water <=> Glycine + L-tyrosine | cytosol | 3.4.11.23 | g.3631.peg.370 or g.3631.peg.1334 | -
AMPTASEGC: Gly-Cys aminopeptidase | Gly-Cys + Water => L-cysteine + Glycine | cytosol | - | g.3631.peg.370 or g.3631.peg.1334 | -